AGORA2 Bifidobacterium adolescentis ERR1022366: Cell wall biosynthesis
Organism: Bifidobacterium adolescentis ERR1022366
35 reactions and 17 genes.

1. CDP-glycerol polyglycerophosphate glycerophosphotransferase (CDPGLYCGPT)
   N-Acetyl-beta-D-mannosaminyl-1,4-N-acetyl-D- glucosaminyldiphosphoundecaprenol + 45 CDPglycerol <-> 45 CMP + 45 H+ + Prenol-45n teichoic acid  (cytosol)

2. D-alanine-polyphosphoribitol ligase (ALAPGPL)
   45 D-alanine + 45 ATP + Prenol-45n teichoic acid -> 45 AMP + 45 H2O + 45 Diphosphate + Prenol-45n teichoic acid-alanine substituted  (cytosol)

3. Teichoic acid D-alanine substituted export (TECAAE)
   Peptidoglycan polymer (n-1 subunits) + Prenol-45n teichoic acid-alanine substituted <-> glycerol teichoic acid (n=45), linked, D-ala substituted + Undecaprenyl phosphate  (cytosol)
   Genes: unknown gene and (ERR1022366.contigs.RAST.CDS.782 or ERR1022366.contigs.RAST.CDS.373)

4. UDP-N-acetylglucosamine:undecaprenylphosphate N-acetylglucosamine -1-phosphate transferase (ACGAMT), EC 2.7.8.33
   UDP-N-acetyl-alpha-D-glucosamine(2-) + Undecaprenyl phosphate -> UMP + Undecaprenyl diphospho N-acetyl-glucosamine  (cytosol)
   Genes: ERR1022366.contigs.RAST.CDS.1283

5. Minor teichoic acid synthesis (n=30) (TECA4S)
   H2O + 30 UDP-N-acetyl-D-galactosamine(2-) + 30 UDPglucose <-> minor teichoic acid (acetylgalactosamine glucose phosphate, n=30) + 30 UDP + 30 UMP  (cytosol)

6. teichuronic acid n=45 unlinked GalNAc-GlcA repeated (TEICH45)
   45 UDP-N-acetyl-D-galactosamine(2-) + 45 UDP-D-glucuronate <-> 45 H+ + teichuronic acid (GlcA + GalNac, 45 repeating unit) + 45 UDP + 45 UMP  (cytosol)
   Genes: unknown genes and ERR1022366.contigs.RAST.CDS.5

7. phospho-N-acetylmuramoyl-pentapeptide-transferase (gamma-glutamate) (PAPPT2), EC 2.7.8.13
   UDP-N-acetylmuramoyl-L-alanyl-gamma-D-glutamyl-L-lysyl-D-alanyl-D-alanine + Undecaprenyl phosphate -> Undecaprenyl-diphospho-N-acetylmuramoyl-L-alanyl-gamma-D-glutamyl-L-lysyl-D-alanyl-D-alanine + UMP  (cytosol)
   Genes: ERR1022366.contigs.RAST.CDS.485

8. UDP-N-acetylglucosamine-N-acetylmuramyl-(pentapeptide)pyrophosphoryl-undecaprenol N-acetylglucosamine transferase (UAGPT2), EC 2.4.1.227
   Undecaprenyl-diphospho-N-acetylmuramoyl-L-alanyl-gamma-D-glutamyl-L-lysyl-D-alanyl-D-alanine + UDP-N-acetyl-alpha-D-glucosamine(2-) -> H+ + Undecaprenyl-diphospho-N-acetylmuramoyl-(N-acetylglucosamine)-L-alanyl-gamma-D-glutamyl-L-lysyl-D-alanyl-D-alanine + UDP  (cytosol)
   Genes: ERR1022366.contigs.RAST.CDS.488

9. glutamine synthetase (uaaGgla) (GLNSP2), EC 6.3.1.2
   ATP + Ammonium + Undecaprenyl-diphospho-N-acetylmuramoyl-(N-acetylglucosamine)-L-alanyl-gamma-D-glutamyl-L-lysyl-D-alanyl-D-alanine -> ADP + H+ + phosphate + Undecaprenyl-diphospho-N-acetylmuramoyl-(N-acetylglucosamine)-L-alanyl-D-isoglutaminyl-L-lysyl-D-alanyl-D-alanine  (cytosol)
   Genes: ERR1022366.contigs.RAST.CDS.613 or ERR1022366.contigs.RAST.CDS.456

10. phospho-N-acetylmuramoyl-pentapeptide-transferase (meso-2,6-diaminopimelate) (PAPPT3), EC 2.7.8.13
   Undecaprenyl phosphate + UDP-N-acetylmuramoyl-L-alanyl-D-glutamyl-meso-2,6-diaminopimeloyl-D-alanyl-D-alanine -> Undecaprenyl-diphospho-N-acetylmuramoyl-L-alanyl-D-glutamyl-meso-2,6-diaminopimeloyl-D-alanyl-D-alanine + UMP  (cytosol)
   Genes: ERR1022366.contigs.RAST.CDS.485

11. UDP-N-acetylglucosamine-N-acetylmuramyl-(pentapeptide)pyrophosphoryl-undecaprenol N-acetylglucosamine transferase (UAGPT3), EC 2.4.1.227
   UDP-N-acetyl-alpha-D-glucosamine(2-) + Undecaprenyl-diphospho-N-acetylmuramoyl-L-alanyl-D-glutamyl-meso-2,6-diaminopimeloyl-D-alanyl-D-alanine -> H+ + Undecaprenyl-diphospho-N-acetylmuramoyl-(N-acetylglucosamine)-L-ala-D-glu-meso-2,6-diaminopimeloyl-D-ala-D-ala + UDP  (cytosol)
   Genes: ERR1022366.contigs.RAST.CDS.488

12. glutamine synthetase (uaagmda) (GLNSP3), EC 6.3.1.2
   ATP + Ammonium + Undecaprenyl-diphospho-N-acetylmuramoyl-(N-acetylglucosamine)-L-ala-D-glu-meso-2,6-diaminopimeloyl-D-ala-D-ala -> ADP + H+ + phosphate + Undecaprenyl-diphospho-N-acetylmuramoyl-(N-acetylglucosamine)-L-alanyl-D-glutaminyl-meso-2,6-diaminopimeloyl-D-alanyl-D-alanine  (cytosol)
   Genes: ERR1022366.contigs.RAST.CDS.456 or ERR1022366.contigs.RAST.CDS.613

13. Peptidoglycan subunit synthesis (PEPGLY)
   Peptidoglycan polymer (n-1 subunits) + H+ + Undecaprenyl-diphospho-N-acetylmuramoyl-(N-acetylglucosamine)-L-ala-D-glu-meso-2,6-diaminopimeloyl-D-ala-D-ala -> Peptidoglycan polymer (n subunits) + CO2 + Undecaprenyl diphosphate  (cytosol)
   Genes: ERR1022366.contigs.RAST.CDS.227 or ERR1022366.contigs.RAST.CDS.977

14. undecaprenyl-diphosphatase (UDCPDP), EC 3.6.1.27
   H2O + Undecaprenyl diphosphate -> H+ + phosphate + Undecaprenyl phosphate  (cytosol)
   Genes: ERR1022366.contigs.RAST.CDS.1715

15. Teichoic acid glucose substituted export (TECAGE)
   Peptidoglycan polymer (n-1 subunits) + Prenol-45n teichoic acid-glucose substituted <-> glycerol teichoic acid (n=45), linked, glucose substituted + Undecaprenyl phosphate  (cytosol)
   Genes: unknown gene and (ERR1022366.contigs.RAST.CDS.373 or ERR1022366.contigs.RAST.CDS.782)

16. Teichoic acid unsubstituted export (TECAUE)
   Peptidoglycan polymer (n-1 subunits) + Prenol-45n teichoic acid <-> glycerol teichoic acid (n=45), linked, unsubstituted + Undecaprenyl phosphate  (cytosol)
   Genes: unknown gene and (ERR1022366.contigs.RAST.CDS.782 or ERR1022366.contigs.RAST.CDS.373)

17. Polyglycerol-phosphate alpha-glucosyltransferase (PGPGT)
   Prenol-45n teichoic acid + 45 UDPglucose <-> 45 H+ + Prenol-45n teichoic acid-glucose substituted + 45 UDP  (cytosol)

18. glucosamine-1-phosphate N-acetyltransferase (G1PACT), EC 2.3.1.157
   Acetyl-CoA + D-Glucosamine 1-phosphate -> N-Acetyl-D-glucosamine 1-phosphate + CoA + H+  (cytosol)
   Genes: ERR1022366.contigs.RAST.CDS.1765 and ERR1022366.contigs.RAST.CDS.1765

19. glutamine synthetase (uaaAgld) (GLNSP1), EC 6.3.1.2
   ATP + Ammonium + Undecaprenyl-diphospho-N-acetylmuramoyl-(N-acetylglucosamine)-L-alanyl-D-glutamyl-L-lysyl-D-alanyl-D-alanine -> ADP + H+ + phosphate + Undecaprenyl-diphospho-N-acetylmuramoyl-(N-acetylglucosamine)-L-alanyl-D-glutaminyl-L-lysyl-D-alanyl-D-alanine  (cytosol)
   Genes: ERR1022366.contigs.RAST.CDS.613 or ERR1022366.contigs.RAST.CDS.456

20. phosphoglucosamine mutase (PGAMT), EC 5.4.2.10
   D-Glucosamine 1-phosphate <-> D-Glucosamine 6-phosphate  (cytosol)
   Genes: ERR1022366.contigs.RAST.CDS.270

21. myristoyl-lipoteichoic acid synthesis (n=24), linked, N-acetylglucosamine substituted (TECA5S140), EC 2.7.8.-
   Myristoyllipoteichoic acid (n=24), linked, unsubstituted + 24 UDP-N-acetyl-alpha-D-glucosamine(2-) <-> 24 H+ + Myristoyllipoteichoic acid (n=24), linked, N-acetyl-D-glucosamine + 24 UDP  (cytosol)
   Genes: ERR1022366.contigs.RAST.CDS.1283

22. palmitoyl-lipoteichoic acid synthesis (n=24), linked, N-acetylglucosamine substituted (TECA5S160), EC 2.7.8.-
   Palmitoyllipoteichoic acid (n=24), linked, unsubstituted + 24 UDP-N-acetyl-alpha-D-glucosamine(2-) <-> 24 H+ + Palmitoyllipoteichoic acid (n=24), linked, N-acetyl-D-glucosamine + 24 UDP  (cytosol)
   Genes: ERR1022366.contigs.RAST.CDS.1283

23. stearoyl-lipoteichoic acid synthesis (n=24), linked, N-acetylglucosamine substituted (TECA5S180), EC 2.7.8.-
   Stearoyllipoteichoic acid (n=24), linked, unsubstituted + 24 UDP-N-acetyl-alpha-D-glucosamine(2-) <-> 24 H+ + Stearoyllipoteichoic acid (n=24), linked, N-acetyl-D-glucosamine + 24 UDP  (cytosol)
   Genes: ERR1022366.contigs.RAST.CDS.1283

24. anteisopentadecanoyl-lipoteichoic acid synthesis (n=24), linked, N-acetylglucosamine substituted (TECA5SAI15), EC 2.7.8.-
   Anteisopentadecanoyllipoteichoic acid (n=24), linked, unsubstituted + 24 UDP-N-acetyl-alpha-D-glucosamine(2-) <-> Anteisopentadecanoyllipoteichoic acid (n=24), linked, N-acetyl-D-glucosamine + 24 H+ + 24 UDP  (cytosol)
   Genes: ERR1022366.contigs.RAST.CDS.1283

25. anteisoheptadecanoyl-lipoteichoic acid synthesis (n=24), linked, N-acetylglucosamine substituted (TECA5SAI17), EC 2.7.8.-
   Anteisoheptadecanoyllipoteichoic acid (n=24), linked, unsubstituted + 24 UDP-N-acetyl-alpha-D-glucosamine(2-) <-> Anteisoheptadecanoyllipoteichoic acid (n=24), linked, N-acetyl-D-glucosamine + 24 H+ + 24 UDP  (cytosol)
   Genes: ERR1022366.contigs.RAST.CDS.1283

26. isotetradecanoyl-lipoteichoic acid synthesis (n=24), linked, N-acetylglucosamine substituted (TECA5SI14), EC 2.7.8.-
   Isotetradecanoyllipoteichoic acid (n=24), linked, unsubstituted + 24 UDP-N-acetyl-alpha-D-glucosamine(2-) <-> 24 H+ + Isotetradecanoyllipoteichoic acid (n=24), linked, N-acetyl-D-glucosamine + 24 UDP  (cytosol)
   Genes: ERR1022366.contigs.RAST.CDS.1283

27. isopentadecanoyl-lipoteichoic acid synthesis (n=24), linked, N-acetylglucosamine substituted (TECA5SI15), EC 2.7.8.-
   Isopentadecanoyllipoteichoic acid (n=24), linked, unsubstituted + 24 UDP-N-acetyl-alpha-D-glucosamine(2-) <-> 24 H+ + Isopentadecanoyllipoteichoic acid (n=24), linked, N-acetyl-D-glucosamine + 24 UDP  (cytosol)
   Genes: ERR1022366.contigs.RAST.CDS.1283

28. isohexadecanoyl-lipoteichoic acid synthesis (n=24), linked, N-acetylglucosamine substituted (TECA5SI16), EC 2.7.8.-
   Isohexadecanoyllipoteichoic acid (n=24), linked, unsubstituted + 24 UDP-N-acetyl-alpha-D-glucosamine(2-) <-> 24 H+ + Isohexadecanoyllipoteichoic acid (n=24), linked, N-acetyl-D-glucosamine + 24 UDP  (cytosol)
   Genes: ERR1022366.contigs.RAST.CDS.1283

29. isoheptadecanoyl-lipoteichoic acid synthesis (n=24), linked, N-acetylglucosamine substituted (TECA5SI17), EC 2.7.8.-
   Isoheptadecanoyllipoteichoic acid (n=24), linked, unsubstituted + 24 UDP-N-acetyl-alpha-D-glucosamine(2-) <-> 24 H+ + Isoheptadecanoyllipoteichoic acid (n=24), linked, N-acetyl-D-glucosamine + 24 UDP  (cytosol)
   Genes: ERR1022366.contigs.RAST.CDS.1283

30. UDP-N-acetylenolpyruvoylglucosamine reductase (UAPGR), EC 1.1.1.158
   H+ + NADPH + UDP-N-acetyl-3-O-(1-carboxyvinyl)-D-glucosamine -> NADP+ + UDP-N-acetylmuramate  (cytosol)
   Genes: ERR1022366.contigs.RAST.CDS.1127

31. UDP-N-acetylmuramoyl-L-alanine synthetase (UAMAS), EC 6.3.2.8
   L-alanine + ATP + UDP-N-acetylmuramate -> ADP + H+ + phosphate + UDP-N-acetylmuramoyl-L-alanine  (cytosol)
   Genes: ERR1022366.contigs.RAST.CDS.489

32. UDP-N-acetylmuramoyl-L-alanyl-D-glutamate synthetase (UAMAGS), EC 6.3.2.9
   ATP + D-Glutamate + UDP-N-acetylmuramoyl-L-alanine -> ADP + H+ + phosphate + UDP-N-acetylmuramoyl-L-alanyl-D-glutamate  (cytosol)
   Genes: ERR1022366.contigs.RAST.CDS.486

33. UDP-N-acetylmuramoyl-L-alanyl-D-glutamyl-meso-2,6-diaminopimelate synthetase (UAAGDS), EC 6.3.2.13
   meso-2,6-Diaminoheptanedioate + ATP + UDP-N-acetylmuramoyl-L-alanyl-D-glutamate -> ADP + H+ + phosphate + UDP-N-acetylmuramoyl-L-alanyl-D-gamma-glutamyl-meso-2,6-diaminopimelate  (cytosol)
   Genes: ERR1022366.contigs.RAST.CDS.483

34. UDP-N-acetylmuramoyl-L-alanyl-D-glutamyl-meso-2,6-diaminopimeloyl-D-alanyl-D-alanine synthetase (UGMDDS), EC 6.3.2.15
   D-Alanyl-D-alanine + ATP + UDP-N-acetylmuramoyl-L-alanyl-D-gamma-glutamyl-meso-2,6-diaminopimelate -> ADP + H+ + phosphate + UDP-N-acetylmuramoyl-L-alanyl-D-glutamyl-meso-2,6-diaminopimeloyl-D-alanyl-D-alanine  (cytosol)

35. Undecaprenyl diphosphate synthase (UDCPDPS), EC 2.5.1.31
   Farnesyl diphosphate + 8 Isopentenyl diphosphate -> 8 Diphosphate + Undecaprenyl diphosphate  (cytosol)

Genes: ERR1022366.contigs.RAST.CDS.1283, ERR1022366.contigs.RAST.CDS.1765, ERR1022366.contigs.RAST.CDS.613, ERR1022366.contigs.RAST.CDS.456, ERR1022366.contigs.RAST.CDS.485, ERR1022366.contigs.RAST.CDS.227, ERR1022366.contigs.RAST.CDS.977, ERR1022366.contigs.RAST.CDS.270, ERR1022366.contigs.RAST.CDS.782, ERR1022366.contigs.RAST.CDS.373, ERR1022366.contigs.RAST.CDS.5, ERR1022366.contigs.RAST.CDS.483, ERR1022366.contigs.RAST.CDS.488, ERR1022366.contigs.RAST.CDS.486, ERR1022366.contigs.RAST.CDS.489, ERR1022366.contigs.RAST.CDS.1127, ERR1022366.contigs.RAST.CDS.1715